One subsystem of EMBL GEMs Salinisphaera hydrothermalis C41B8, a genome-scale metabolic model of Salinisphaera hydrothermalis C41B8: 35 reactions and 21 genes.
The model file names no subsystems; reactions are grouped by the subsystem or pathway that their identifiers have in BiGG, VMH, KEGG or MetaCyc, so a group may be only a fragment of its pathway.

reaction | equation | compartment | EC | gene rule | PMID
3-deoxy -D-manno-octulosonic -acid 8-phosphate synthase | D-Arabinose 5-phosphate + H2O + Phosphoenolpyruvate => 3-Deoxy-D-manno-octulosonate 8-phosphate + Phosphate | cytosol | 2.5.1.55 | WP_037338451.1 | -
3-deoxy-manno-octulosonate-8-phosphatase | H2O + 3-Deoxy-D-manno-octulosonate 8-phosphate => 3-Deoxy-D-manno-2-octulosonate + Phosphate | cytosol | 3.1.3.45 | WP_037334828.1 | -
3-deoxy-manno-octulosonate cytidylyltransferase | CTP + 3-Deoxy-D-manno-2-octulosonate => CMP-3-deoxy-D-manno-octulosonate + Diphosphate | cytosol | 2.7.7.38 | WP_037338759.1 | -
3-deoxy-D-manno-octulosonic acid transferase | CMP-3-deoxy-D-manno-octulosonate + 2,3,2'3'-Tetrakis(beta-hydroxymyristoyl)-D-glucosaminyl-1,6-beta-D-glucosamine 1,4'-bisphosphate => CMP + H+ + KDO-lipid IV(A) | cytosol | 2.4.99.12 | WP_051883237.1 | -
3-deoxy-D-manno-octulosonic acid transferase | CMP-3-deoxy-D-manno-octulosonate + KDO-lipid IV(A) => CMP + H+ + KDO(2)-lipid IV(A) | cytosol | 2.4.99.13 | WP_051883237.1 | -
Endotoxin Synthesis (lauroyl transferase) | Dodecanoyl-ACP (n-C12:0ACP) + KDO(2)-lipid IV(A) => Acyl carrier protein + KDO(2)-lipid IV(A) with laurate | cytosol | 2.3.1.241 | WP_084188655.1 | -
UDP-N-acetylglucosamine acyltransferase | (R)-3-Hydroxytetradecanoyl-[acyl-carrier protein] + UDP-N-acetyl-D-glucosamine <=> Acyl carrier protein + UDP-3-O-(3-hydroxytetradecanoyl)-N-acetylglucosamine | cytosol | 2.3.1.129 | WP_037338461.1 or (WP_006912784.1 and WP_037338461.1) | -
UDP-3-O-acetylglucosamine deacetylase | H2O + UDP-3-O-(3-hydroxytetradecanoyl)-N-acetylglucosamine => Acetate + UDP-3-O-(3-hydroxytetradecanoyl)-D-glucosamine | cytosol | 3.5.1.108 | WP_037334759.1 | -
UDP-3-O-(3-hydroxymyristoyl)glucosamine acyltransferase | (R)-3-Hydroxytetradecanoyl-[acyl-carrier protein] + UDP-3-O-(3-hydroxytetradecanoyl)-D-glucosamine => Acyl carrier protein + H+ + UDP-2,3-bis(3-hydroxytetradecanoyl)glucosamine | cytosol | 2.3.1.191 | WP_037338466.1 | -
Lipid A disaccaride synthase | 2,3-Bis(3-hydroxytetradecanoyl)-beta-D-glucosaminyl 1-phosphate + UDP-2,3-bis(3-hydroxytetradecanoyl)glucosamine => H+ + Lipid A Disaccharide + UDP | cytosol | 2.4.1.182 | WP_037338541.1 | -
Tetraacyldisaccharide 4'kinase | ATP + Lipid A Disaccharide => ADP + H+ + 2,3,2'3'-Tetrakis(beta-hydroxymyristoyl)-D-glucosaminyl-1,6-beta-D-glucosamine 1,4'-bisphosphate | cytosol | 2.7.1.130 | WP_037338842.1 | -
UDP-sugar hydrolase | H2O + UDP-2,3-bis(3-hydroxytetradecanoyl)glucosamine => 2 H+ + 2,3-Bis(3-hydroxytetradecanoyl)-beta-D-glucosaminyl 1-phosphate + UMP | cytosol | 3.6.1.54 | WP_084188384.1 or WP_084188700.1 | -
Endotoxin Synthesis (myristoyl transferase) | KDO(2)-lipid IV(A) with laurate + Myristoyl-ACP (n-C14:0ACP) => Acyl carrier protein + KDO(2)-lipid (A) | cytosol | 2.3.1.243 | - | -
Heptosyltransferase I (LPS core synthesis) | ADP-L-glycero-D-manno-heptose + KDO(2)-lipid (A) => ADP + H+ + Heptosyl-kdo2-lipidA | cytosol | 2.4 | - | -
Heptosyltransferase II (LPS core synthesis) | ADP-L-glycero-D-manno-heptose + Heptosyl-kdo2-lipidA => ADP + H+ + Heptosyl-heptosyl-kdo2-lipidA | cytosol | 2 | WP_037337425.1 or WP_051882636.1 | -
Glucosyltransferase (LPS core synthesis) (glucosyl-(1->4Hep1)-heptosyl-(1->3)-heptosyl-(1->5)-kdo2-lipidA) | Heptosyl-heptosyl-kdo2-lipidA + UDPglucose => H+ + UDP + Glucosyl-heptosyl-heptosyl-kdo2-lipidA | cytosol | - | - | -
Heptosyltransferase (LPS core synthesis) (heptosyl-(1->3Hep2)-glucosyl-(1->4Hep1)-heptosyl-(1->3)-heptosyl-(1->5)-kdo2-lipidA) | ADP-L-glycero-D-manno-heptose + Glucosyl-heptosyl-heptosyl-kdo2-lipidA => ADP + H+ + Heptosyl-glucosyl-heptosyl-heptosyl-kdo2-lipidA | cytosol | - | - | -
Geobacter metallireucens modelified lipid A transport via ABC system (periplasm) | ATP [cytosol] + H2O [cytosol] + Heptosyl-glucosyl-heptosyl-heptosyl-kdo2-lipidA [cytosol] => ADP [cytosol] + H+ [cytosol] + Phosphate [cytosol] + Heptosyl-glucosyl-heptosyl-heptosyl-kdo2-lipidA [periplasm] | several | - | WP_037336909.1 | -
4-amino-4-deoxy-L-arabinotransferase (LPS lipid A modification, periplasmic face of membrane)) | Undecaprenyl phosphate-4-amino-4-deoxy-L-arabinose + Heptosyl-glucosyl-heptosyl-heptosyl-kdo2-lipidA => Undecaprenyl phosphate + 4-Amino-4-deoxy-L-arabinose modified core oligosaccharide lipid A (G. metallireducens, variant 1) | periplasm | - | - | -
G. metallireducens core lipid A transport via ABC system (periplasm to extracellular) | ATP [cytosol] + H2O [cytosol] + 4-Amino-4-deoxy-L-arabinose modified core oligosaccharide lipid A (G. metallireducens, variant 1) [periplasm] => ADP [cytosol] + H+ [cytosol] + Phosphate [cytosol] + 4-Amino-4-deoxy-L-arabinose modified core oligosaccharide lipid A (G. metallireducens, variant 1) [extracellular space] | several | - | - | -
Undecaprenyl phosphate transport (cytoplasm to periplasm) | Undecaprenyl phosphate [periplasm] => Undecaprenyl phosphate [cytosol] | several | - | - | -
Lipid A transport via ABC system (periplasm) | ATP [cytosol] + H2O [cytosol] + KDO(2)-lipid (A) [cytosol] => ADP [cytosol] + H+ [cytosol] + Phosphate [cytosol] + KDO(2)-lipid (A) [periplasm] | several | - | WP_037336909.1 or WP_037338846.1 | -
Lipid A transport via vector (periplasm to extracellular) | KDO(2)-lipid (A) [periplasm] => KDO(2)-lipid (A) [extracellular space] | several | - | - | -
Endotoxin Synthesis (palmitoleoyl ACP) | Cis-hexadec-9-enoyl-[acyl-carrier protein] (n-C16:1) + KDO(2)-lipid IV(A) => Acyl carrier protein + KDO(2)-lipid IV(A) with palmitoleoyl | cytosol | - | WP_084188655.1 | -
Endotoxin Synthesis (myristoyl transferase) | KDO(2)-lipid IV(A) with palmitoleoyl + Myristoyl-ACP (n-C14:0ACP) => Acyl carrier protein + Cold adapted KDO(2)-lipid (A) | cytosol | - | - | -
Lipid (cold) A transport via ABC system (periplasm) | ATP [cytosol] + H2O [cytosol] + Cold adapted KDO(2)-lipid (A) [cytosol] => ADP [cytosol] + H+ [cytosol] + Phosphate [cytosol] + Cold adapted KDO(2)-lipid (A) [periplasm] | several | - | WP_037338846.1 | -
Cold lipid A transport via vector (periplasm to extracellular) | Cold adapted KDO(2)-lipid (A) [periplasm] => Cold adapted KDO(2)-lipid (A) [extracellular space] | several | - | - | -
Sedoheptulose 7-phosphate isomerase | Sedoheptulose 7-phosphate => D-Glycero-D-manno-heptose 7-phosphate | cytosol | 5.3.1.28 | WP_037334801.1 | -
D-glycero-D-manno-heptose 7-phosphate kinase | ATP + D-Glycero-D-manno-heptose 7-phosphate => ADP + D-Glycero-D-manno-heptose 1,7-bisphosphate + H+ | cytosol | - | WP_037336202.1 | -
D-glycero-D-manno-heptose 1,7-bisphosphate phosphatase | D-Glycero-D-manno-heptose 1,7-bisphosphate + H2O => D-Glycero-D-manno-heptose 1-phosphate + Phosphate | cytosol | - | WP_084188989.1 | -
D-glycero-D-manno-hepose 1-phosphate adenyltransferase | ATP + D-Glycero-D-manno-heptose 1-phosphate + H+ => ADP-D-glycero-D-manno-heptose + Diphosphate | cytosol | 2.7.7.70 | WP_037336202.1 | -
ADP-D-glycero-D-manno-heptose epimerase | ADP-D-glycero-D-manno-heptose => ADP-L-glycero-D-manno-heptose | cytosol | 5.1.3.20 | WP_037337391.1 | -
UDP-glucuronate C-4'' decarboxylase | NAD+ + UDP-D-glucuronate => CO2 + NADH + UDP-4-keto-pyranose | cytosol | 1.1.1.305 | - | -
UDP-4''-ketopentose:UDP-4-amino-4-deoxy-L-arabinose aminotransferase | L-Glutamate + UDP-4-keto-pyranose <=> 2-Oxoglutarate + Uridine 5''-diphospho-{beta}-4-deoxy-4-amino-L-arabinose | cytosol | 2.6.1.87 | - | -
Transport (cytoplasm to periplasm) | Undecaprenyl phosphate-4-amino-4-deoxy-L-arabinose [cytosol] => Undecaprenyl phosphate-4-amino-4-deoxy-L-arabinose [periplasm] | several | - | - | -

Subsystem: Lipopolysaccharide Biosynthesis / Recycling